One subsystem of EMBL GEMs Palleronia marisminoris CECT 7066, a genome-scale metabolic model of Palleronia marisminoris CECT 7066: 60 reactions and 38 genes.
The model file names no subsystems; reactions are grouped by the subsystem or pathway that their identifiers have in BiGG, VMH, KEGG or MetaCyc, so a group may be only a fragment of its pathway.

1. Acyl-CoA dehydrogenase (butanoyl-CoA), EC 1.3.99.3
   Butanoyl-CoA + FAD ⇌ Crotonoyl-CoA + FADH2  (cytosol)
   Genes: WP_085852967.1 or WP_085852968.1 or WP_085854115.1 or WP_085855255.1

2. 3-hydroxyacyl-CoA dehydratase (3-hydroxybutanoyl-CoA), EC 4.2.1.55
   (S)-3-Hydroxybutanoyl-CoA ⇌ Crotonoyl-CoA + H2O  (cytosol)
   Genes: WP_085852229.1 or WP_085852969.1 or WP_085853761.1 or WP_085854028.1 or WP_085854670.1 or WP_085855282.1

3. Acyl-CoA dehydrogenase (hexanoyl-CoA), EC 1.3.99.3
   FAD + Hexanoyl-CoA (n-C6:0CoA) ⇌ FADH2 + Trans-Hex-2-enoyl-CoA  (cytosol)
   Genes: WP_085852967.1 or WP_085852968.1 or WP_085854115.1 or WP_085855255.1

4. 3-hydroxyacyl-CoA dehydratase (3-hydroxyhexanoyl-CoA), EC 4.2.1.74
   (S)-3-Hydroxyhexanoyl-CoA ⇌ H2O + Trans-Hex-2-enoyl-CoA  (cytosol)
   Genes: WP_085852229.1 or WP_085852969.1 or WP_085853761.1 or WP_085854028.1 or WP_085855282.1

5. Acyl-CoA dehydrogenase (octanoyl-CoA), EC 1.3.99.3
   FAD + Octanoyl-CoA (n-C8:0CoA) ⇌ FADH2 + Trans-Oct-2-enoyl-CoA  (cytosol)
   Genes: WP_085852967.1 or WP_085852968.1 or WP_085854115.1 or WP_085855255.1

6. 3-hydroxyacyl-CoA dehydratase (3-hydroxyoctanoyl-CoA), EC 4.2.1.74
   (S)-3-Hydroxyoctanoyl-CoA ⇌ H2O + Trans-Oct-2-enoyl-CoA  (cytosol)
   Genes: WP_085852229.1 or WP_085852969.1 or WP_085853761.1 or WP_085854028.1 or WP_085855282.1

7. Acyl-CoA dehydrogenase (dodecanoyl-CoA), EC 1.3.99.3
   Dodecanoyl-CoA (n-C12:0CoA) + FAD → Trans-Dodec-2-enoyl-CoA + FADH2  (cytosol)
   Genes: WP_085852967.1 or WP_085852968.1 or WP_085854115.1 or WP_085855255.1

8. 3-hydroxyacyl-CoA dehydratase (3-hydroxydodecanoyl-CoA), EC 4.2.1.74
   (S)-3-Hydroxydodecanoyl-CoA ⇌ Trans-Dodec-2-enoyl-CoA + H2O  (cytosol)
   Genes: WP_085852229.1 or WP_085852969.1 or WP_085853761.1 or WP_085854028.1 or WP_085855282.1

9. Acyl-CoA dehydrogenase (tetradecanoyl-CoA), EC 1.3.99.3
   FAD + Tetradecanoyl-CoA (n-C14:0CoA) ⇌ FADH2 + Trans-Tetradec-2-enoyl-CoA  (cytosol)
   Genes: WP_085852967.1 or WP_085852968.1 or WP_085854115.1 or WP_085855255.1

10. 3-cis-2-trans-enoyl-CoA isomerase, EC 5.3.3.8
   Tetradecenoyl-CoA (n-C14:1CoA) ⇌ Trans-Tetradec-2-enoyl-CoA  (cytosol)
   Genes: WP_085852229.1 or WP_085852333.1 or WP_085852969.1 or WP_085853761.1 or WP_085855282.1

11. 3-hydroxyacyl-CoA dehydratase (3-hydroxytetradecanoyl-CoA), EC 4.2.1.74
   (S)-3-Hydroxytetradecanoyl-CoA ⇌ H2O + Trans-Tetradec-2-enoyl-CoA  (cytosol)
   Genes: WP_085852229.1 or WP_085852969.1 or WP_085853761.1 or WP_085854028.1 or WP_085855282.1

12. Acyl-CoA dehydrogenase (octadecanoyl-CoA)
   FAD + Stearoyl-CoA (n-C18:0CoA) ⇌ FADH2 + Trans-Octadec-2-enoyl-CoA  (cytosol)
   Genes: WP_085852967.1 or WP_085852968.1 or WP_085854115.1 or WP_085855255.1

13. 3-cis-2-trans-enoyl-CoA isomerase, EC 5.3.3.8
   Octadecenoyl-CoA (n-C18:1CoA) ⇌ Trans-Octadec-2-enoyl-CoA  (cytosol)
   Genes: WP_085852229.1 or WP_085852333.1 or WP_085852969.1 or WP_085853761.1 or WP_085855282.1

14. 3-hydroxyacyl-CoA dehydratase (3-hydroxyoctadecanoyl-CoA), EC 4.2.1.134
   (S)-3-Hydroxyoctadecanoyl-CoA ⇌ H2O + Trans-Octadec-2-enoyl-CoA  (cytosol)
   Genes: WP_085852229.1 or WP_085852969.1 or WP_085853761.1 or WP_085855282.1

15. 3-cis-2-trans-enoyl-CoA isomerase, EC 5.3.3.8
   Hexadecenoyl-CoA (n-C16:1CoA) ⇌ Trans-Hexadec-2-enoyl-CoA  (cytosol)
   Genes: WP_085852229.1 or WP_085852333.1 or WP_085852969.1 or WP_085853761.1 or WP_085855282.1

16. Acyl-CoA dehydrogenase (hexadecanoyl-CoA), EC 1.3.99.3
   FAD + Palmitoyl-CoA (n-C16:0CoA) ⇌ FADH2 + Trans-Hexadec-2-enoyl-CoA  (cytosol)
   Genes: WP_085852967.1 or WP_085852968.1 or WP_085854115.1 or WP_085855255.1

17. 3-hydroxyacyl-CoA dehydratase (3-hydroxyhexadecanoyl-CoA), EC 4.2.1.74
   (S)-3-Hydroxyhexadecanoyl-CoA ⇌ H2O + Trans-Hexadec-2-enoyl-CoA  (cytosol)
   Genes: WP_085852229.1 or WP_085852969.1 or WP_085853761.1 or WP_085854028.1 or WP_085855282.1

18. Acetyl-CoA C-acetyltransferase, EC 2.3.1.9
   2 Acetyl-CoA ⇌ Acetoacetyl-CoA + CoA  (cytosol)
   Genes: WP_085852212.1 or WP_085853322.1 or WP_085854525.1 or WP_085854557.1 or WP_085854671.1

19. 3-hydroxyacyl-CoA dehydrogenase (acetoacetyl-CoA), EC 1.1.1.35
   Acetoacetyl-CoA + H+ + NADH ⇌ (S)-3-Hydroxybutanoyl-CoA + NAD+  (cytosol)
   Genes: WP_085854697.1

20. 3-hydroxyacyl-CoA dehydrogenase (acetoacetyl-CoA), EC 1.1.1.35
   (S)-3-Hydroxybutanoyl-CoA + NAD+ → Acetoacetyl-CoA + H+ + NADH  (cytosol)
   Genes: WP_085852333.1 or WP_085854670.1 or WP_085855284.1

21. Acetyl-CoA C-acyltransferase (butanoyl-CoA) (r), EC 2.3.1.9
   Acetyl-CoA + Butanoyl-CoA ⇌ 3-Oxohexanoyl-CoA + CoA  (cytosol)
   Genes: WP_085854525.1 or WP_085854557.1

22. 3-hydroxyacyl-CoA dehydrogenase (3-oxohexanoyl-CoA), EC 1.1.1.35
   3-Oxohexanoyl-CoA + H+ + NADH ⇌ (S)-3-Hydroxyhexanoyl-CoA + NAD+  (cytosol)
   Genes: WP_085854697.1

23. 3-hydroxyacyl-CoA dehydrogenase (3-oxohexanoyl-CoA), EC 1.1.1.35
   (S)-3-Hydroxyhexanoyl-CoA + NAD+ → 3-Oxohexanoyl-CoA + H+ + NADH  (cytosol)
   Genes: WP_085852333.1 or WP_085855284.1

24. Acetyl-CoA C-acyltransferase (hexanoyl-CoA) (r), EC 2.3.1.9
   Acetyl-CoA + Hexanoyl-CoA (n-C6:0CoA) ⇌ 3-Oxooctanoyl-CoA + CoA  (cytosol)
   Genes: WP_085854557.1

25. 3-hydroxyacyl-CoA dehydrogenase (3-oxooctanoyl-CoA), EC 1.1.1.35
   3-Oxooctanoyl-CoA + H+ + NADH ⇌ (S)-3-Hydroxyoctanoyl-CoA + NAD+  (cytosol)
   Genes: WP_085854697.1

26. 3-hydroxyacyl-CoA dehydrogenase (3-oxooctanoyl-CoA), EC 1.1.1.35
   (S)-3-Hydroxyoctanoyl-CoA + NAD+ → 3-Oxooctanoyl-CoA + H+ + NADH  (cytosol)
   Genes: WP_085852333.1 or WP_085855284.1

27. Acetyl-CoA C-acyltransferase (octanoyl-CoA) (r), EC 2.3.1.9
   Acetyl-CoA + Octanoyl-CoA (n-C8:0CoA) ⇌ 3-Oxodecanoyl-CoA + CoA  (cytosol)
   Genes: WP_085854557.1

28. 3-hydroxyacyl-CoA dehydrogenase (3-oxodecanoyl-CoA), EC 1.1.1.35
   3-Oxodecanoyl-CoA + H+ + NADH ⇌ (S)-3-Hydroxydecanoyl-CoA + NAD+  (cytosol)
   Genes: WP_085854697.1

29. 3-hydroxyacyl-CoA dehydratase (3-hydroxydecanoyl-CoA), EC 4.2.1.74
   (S)-3-Hydroxydecanoyl-CoA ⇌ Trans-Dec-2-enoyl-CoA + H2O  (cytosol)
   Genes: WP_085852229.1 or WP_085852969.1 or WP_085853761.1 or WP_085854028.1 or WP_085855282.1

30. Acyl-CoA dehydrogenase (decanoyl-CoA), EC 1.3.99.3
   Decanoyl-CoA (n-C10:0CoA) + FAD ⇌ Trans-Dec-2-enoyl-CoA + FADH2  (cytosol)
   Genes: WP_085852967.1 or WP_085852968.1 or WP_085854115.1 or WP_085855255.1

31. 3-hydroxyacyl-CoA dehydrogenase (3-oxodecanoyl-CoA), EC 1.1.1.35
   (S)-3-Hydroxydecanoyl-CoA + NAD+ → 3-Oxodecanoyl-CoA + H+ + NADH  (cytosol)
   Genes: WP_085852333.1 or WP_085855284.1

32. Acetyl-CoA C-acyltransferase (decanoyl-CoA) (r), EC 2.3.1.9
   3-Oxododecanoyl-CoA + CoA → Acetyl-CoA + Decanoyl-CoA (n-C10:0CoA)  (cytosol)
   Genes: WP_085854557.1

33. Acetyl-CoA C-acyltransferase (dodecanoyl-CoA) (r), EC 2.3.1.9
   Acetyl-CoA + Dodecanoyl-CoA (n-C12:0CoA) ⇌ 3-Oxotetradecanoyl-CoA + CoA  (cytosol)
   Genes: WP_085854557.1

34. 3-hydroxyacyl-CoA dehydrogenase (3-oxotetradecanoyl-CoA), EC 1.1.1.35
   3-Oxotetradecanoyl-CoA + H+ + NADH ⇌ (S)-3-Hydroxytetradecanoyl-CoA + NAD+  (cytosol)
   Genes: WP_085854697.1

35. 3-hydroxyacyl-CoA dehydrogenase (3-oxotetradecanoyl-CoA), EC 1.1.1.35
   (S)-3-Hydroxytetradecanoyl-CoA + NAD+ → 3-Oxotetradecanoyl-CoA + H+ + NADH  (cytosol)
   Genes: WP_085852333.1 or WP_085855284.1

36. Acetyl-CoA C-acyltransferase (tetradecanoyl-CoA) (r), EC 2.3.1.9
   Acetyl-CoA + Tetradecanoyl-CoA (n-C14:0CoA) ⇌ 3-Oxohexadecanoyl-CoA + CoA  (cytosol)
   Genes: WP_085854557.1

37. 3-hydroxyacyl-CoA dehydrogenase (3-oxohexadecanoyl-CoA), EC 1.1.1.35
   3-Oxohexadecanoyl-CoA + H+ + NADH ⇌ (S)-3-Hydroxyhexadecanoyl-CoA + NAD+  (cytosol)
   Genes: WP_085854697.1

38. 3-hydroxyacyl-CoA dehydrogenase (3-oxohexadecanoyl-CoA), EC 1.1.1.35
   (S)-3-Hydroxyhexadecanoyl-CoA + NAD+ → 3-Oxohexadecanoyl-CoA + H+ + NADH  (cytosol)
   Genes: WP_085852333.1 or WP_085855284.1

39. Acetyl-CoA acyltransferase (hexadecanoyl-CoA), (r)
   3-Oxooctadecanoyl-CoA + CoA ⇌ Acetyl-CoA + Palmitoyl-CoA (n-C16:0CoA)  (cytosol)
   Genes: WP_085854557.1

40. Acetyl-CoA carboxylase, EC 6.4.1.2
   Acetyl-CoA + ATP + Bicarbonate → ADP + H+ + Malonyl-CoA + Phosphate  (cytosol)
   Genes: WP_085852592.1 and WP_085852593.1 and WP_085853706.1 and WP_085854433.1

41. Malonyl-CoA-ACP transacylase, EC 2.3.1.86
   Acyl carrier protein + Malonyl-CoA ⇌ CoA + Malonyl-[acyl-carrier protein]  (cytosol)
   Genes: WP_085852479.1 or (WP_085852477.1 and WP_085852479.1)

42. Fatty acid biosynthesis (n-C12:0)
   Acetoacetyl-ACP + 14 H+ + 4 Malonyl-[acyl-carrier protein] + 10 NADPH → 4 Acyl carrier protein + 4 CO2 + Dodecanoyl-ACP (n-C12:0ACP) + 5 H2O + 10 NADP+  (cytosol)
   Genes: (WP_085852175.1 and WP_085852476.1 and WP_085852478.1 and WP_085855014.1) or (WP_085852175.1 and WP_085852478.1 and WP_085853241.1 and WP_085855014.1) or (WP_085852476.1 and WP_085852478.1 and WP_085853240.1 and WP_085855014.1) or (WP_085852478.1 and WP_085853240.1 and WP_085853241.1 and WP_085855014.1)

43. Acetyl-CoA ACP transacylase, EC 2.3.1.86
   Acyl carrier protein + Acetyl-CoA ⇌ Acetyl-ACP + CoA  (cytosol)
   Genes: WP_085852476.1 or WP_085852521.1 or WP_085853241.1 or (WP_085852477.1 and WP_085852521.1)

44. Beta-ketoacyl-ACP synthase, EC 2.3.1.86
   Acetyl-ACP + H+ + Malonyl-[acyl-carrier protein] → Acyl carrier protein + Acetoacetyl-ACP + CO2  (cytosol)
   Genes: WP_085852476.1 or WP_085852521.1 or WP_085852559.1 or WP_085853241.1 or (WP_085852521.1 and WP_085852559.1)

45. Fatty acid biosynthesis (n-C14:0)
   Acetoacetyl-ACP + 17 H+ + 5 Malonyl-[acyl-carrier protein] + 12 NADPH → 5 Acyl carrier protein + 5 CO2 + 6 H2O + Myristoyl-ACP (n-C14:0ACP) + 12 NADP+  (cytosol)
   Genes: (WP_085852175.1 and WP_085852476.1 and WP_085852478.1 and WP_085855014.1) or (WP_085852175.1 and WP_085852478.1 and WP_085853241.1 and WP_085855014.1) or (WP_085852476.1 and WP_085852478.1 and WP_085853240.1 and WP_085855014.1) or (WP_085852478.1 and WP_085853240.1 and WP_085853241.1 and WP_085855014.1)

46. Phosphatidic acid synthase (Ecoli)
   Glycerol 3-phosphate + 0.14 Cis-hexadec-9-enoyl-[acyl-carrier protein] (n-C16:1) + 0.04 Myristoyl-ACP (n-C14:0ACP) + Cis-octadec-11-enoyl-[acyl-carrier protein] (n-C18:1) + 0.72 Palmitoyl-ACP (n-C16:0ACP) + 0.1 Cis-tetradec-7-enoyl-[acyl-carrier protein] (n-C14:1) → 2 Acyl carrier protein + 0.02 Phosphatidate (E.coli)  (cytosol)

47. CDP-Diacylglycerol synthetase (Ecoli)
   CTP + H+ + 0.02 Phosphatidate (E.coli) ⇌ Diphosphate + 0.02 CDPdiacylglycerol (E coli)  (cytosol)
   Genes: WP_085852170.1

48. Phosphatidylglycerol synthase (Ecoli)
   Glycerol 3-phosphate + 0.02 CDPdiacylglycerol (E coli) ⇌ CMP + H+ + 0.02 Phosphatidylglycerophosphate (Ecoli)  (cytosol)
   Genes: WP_085855305.1

49. Phosphatidylglycerol phosphate phosphatase (Ecoli), EC 3.1.3.27
   H2O + 0.02 Phosphatidylglycerophosphate (Ecoli) → Phosphate + 0.02 Phosphatidylglycerol (Ecoli)  (cytosol)
   Genes: WP_085854904.1

50. Fatty acid biosynthesis (n-C14:1)
   Acetoacetyl-ACP + 16 H+ + 5 Malonyl-[acyl-carrier protein] + 11 NADPH → 5 Acyl carrier protein + 5 CO2 + 6 H2O + 11 NADP+ + Cis-tetradec-7-enoyl-[acyl-carrier protein] (n-C14:1)  (cytosol)
   Genes: WP_085852175.1 and WP_085852478.1 and WP_085853240.1 and WP_085853241.1 and WP_085855014.1

51. Fatty acid biosynthesis (n-C16:0)
   Acetoacetyl-ACP + 20 H+ + 6 Malonyl-[acyl-carrier protein] + 14 NADPH → 6 Acyl carrier protein + 6 CO2 + 7 H2O + 14 NADP+ + Palmitoyl-ACP (n-C16:0ACP)  (cytosol)
   Genes: (WP_085852175.1 and WP_085852476.1 and WP_085852478.1 and WP_085855014.1) or (WP_085852175.1 and WP_085852478.1 and WP_085853241.1 and WP_085855014.1) or (WP_085852476.1 and WP_085852478.1 and WP_085853240.1 and WP_085855014.1) or (WP_085852478.1 and WP_085853240.1 and WP_085853241.1 and WP_085855014.1)

52. Fatty acid biosynthesis (n-C16:1)
   Acetoacetyl-ACP + 19 H+ + 6 Malonyl-[acyl-carrier protein] + 13 NADPH → 6 Acyl carrier protein + 6 CO2 + 7 H2O + Cis-hexadec-9-enoyl-[acyl-carrier protein] (n-C16:1) + 13 NADP+  (cytosol)
   Genes: WP_085852175.1 and WP_085852478.1 and WP_085853240.1 and WP_085853241.1 and WP_085855014.1

53. Fatty acid biosynthesis (n-C18:1)
   Acetoacetyl-ACP + 22 H+ + 7 Malonyl-[acyl-carrier protein] + 15 NADPH → 7 Acyl carrier protein + 7 CO2 + 8 H2O + 15 NADP+ + Cis-octadec-11-enoyl-[acyl-carrier protein] (n-C18:1)  (cytosol)
   Genes: WP_085852175.1 and WP_085852476.1 and WP_085852478.1 and WP_085853240.1 and WP_085853241.1 and WP_085855014.1

54. 3-hydroxy-myristoyl-ACP synthesis
   Dodecanoyl-ACP (n-C12:0ACP) + 2 H+ + Malonyl-[acyl-carrier protein] + NADPH → (R)-3-Hydroxytetradecanoyl-[acyl-carrier protein] + Acyl carrier protein + CO2 + NADP+  (cytosol)
   Genes: (WP_085852476.1 and WP_085852478.1) or (WP_085852478.1 and WP_085853241.1) or (WP_085852265.1 and WP_085852521.1 and WP_085852559.1) or (WP_085852521.1 and WP_085852559.1 and WP_085853869.1) or (WP_085852521.1 and WP_085852559.1 and WP_085854527.1)

55. Beta-ketoacyl-ACP synthase (2), EC 2.3.1.180
   Acetyl-CoA + H+ + Malonyl-[acyl-carrier protein] → Acetoacetyl-ACP + CO2 + CoA  (cytosol)
   Genes: WP_085852476.1 or WP_085852521.1 or (WP_085852521.1 and WP_085852559.1)

56. Malonyl-ACP decarboxylase, EC 4.1.1.87
   H+ + Malonyl-[acyl-carrier protein] → Acetyl-ACP + CO2  (cytosol)
   Genes: WP_085852476.1 or WP_085852521.1 or WP_085852559.1 or WP_085853241.1

57. 3-hydroxyacyl-CoA dehydrogenase (3-oxododecanoyl-CoA), EC 1.1.1.35
   3-Oxododecanoyl-CoA + H+ + NADH ⇌ (S)-3-Hydroxydodecanoyl-CoA + NAD+  (cytosol)
   Genes: WP_085854697.1

58. 3-hydroxyacyl-CoA dehydrogenase (3-oxododecanoyl-CoA), EC 1.1.1.35
   (S)-3-Hydroxydodecanoyl-CoA + NAD+ → 3-Oxododecanoyl-CoA + H+ + NADH  (cytosol)
   Genes: WP_085852333.1 or WP_085855284.1

59. 3-hydroxyacyl-CoA dehydrogenase (3-oxooctadecanoyl-CoA), peroxisomal, EC 1.1.1.35
   3-Oxooctadecanoyl-CoA + H+ + NADH ⇌ (S)-3-Hydroxyoctadecanoyl-CoA + NAD+  (cytosol)
   Genes: WP_085854697.1

60. 3-hydroxyacyl-CoA dehydrogenase (3-oxooctadecanoyl-CoA), EC 1.1.1.35
   (S)-3-Hydroxyoctadecanoyl-CoA + NAD+ → 3-Oxooctadecanoyl-CoA + H+ + NADH  (cytosol)
   Genes: WP_085852333.1

Subsystem: Membrane Lipid Metabolism